Acidianus filamentous virus 6

Carbohydrate-active enzymes of this genome, by CAZy family (locus or protein name [GenBank protein]).
Taxonomy ID: 346882
Lineage: Viruses; Adnaviria; Zilligvirae; Taleaviricota; Tokiviricetes; Ligamenvirales; Lipothrixviridae; Betalipothrixvirus
GlycosylTransferases (GT) in 3 proteins

GT4
  ORF279 [CAJ31596.1]
  ORF330 [CAJ31600.1]
  ORF263 [CAJ31612.1]